One subsystem of Gut microbiome atlas model msp_0165, a genome-scale metabolic model of unclassified Lachnospiraceae (metagenomic species pangenome msp_0165): 5 reactions.
The model file names no subsystems; reactions are grouped by the subsystem or pathway that their identifiers have in BiGG, VMH, KEGG or MetaCyc, so a group may be only a fragment of its pathway.

- 2 H2O + NAD + Glucurone => NADH + 3 H+ + D-Glucarate in the cytosol. D-Glucuronolactone:NAD+ oxidoreductase (EC 1.2.1.3), no gene assigned.
- D-Mucic acid => H2O + 5-Dehydro-4-deoxy-D-glucarate in the cytosol. D-galactarate hydro-lyase (EC 4.2.1.42), no gene assigned.
- L-Ascorbate + H+ + Protein N-pros-phosphohistidine => Protein histidine + L-Ascorbate 6-phosphate in the cytosol. rxn07486 (EC 2.7.1.69), no gene assigned.
- H2O + L-Ascorbate 6-phosphate => 3-keto-L-gulonate-6-phosphate in the cytosol. L-ascorbate 6-phosphate lactonase (EC 3.1.1.-), no gene assigned.
- H2O + L-Galactose 1-phosphate => Phosphate + H+ + L-Galactose in the cytosol. rxn07489 (EC 3.1.3.-), no gene assigned.

Subsystem: Ascorbate and aldarate metabolism